# RNA biosynthesis > DNA-dependent RNA polymerase (Pol) complexes > Pol I-V shared regulatory components > subunit 5

Organism: Trifolium pratense
Source: MapMan bin assignment (PLAZA 5.0)

Genes assigned to this bin (8):
TPR.G19698 TPR.G20952 TPR.G22698 TPR.G28420 TPR.G32074 TPR.G8331 TPR.G9316 TPR.G9873

Identifier: 15.1.6.3
Parent bin: RNA biosynthesis > DNA-dependent RNA polymerase (Pol) complexes > Pol I-V shared regulatory components
